Fatty acid beta-oxidation in Planotetraspora silvatica

Class: Lipid metabolism. Proteins placed by automatic annotation (unreviewed entries).

Member: 3-hydroxyacyl-CoA dehydrogenase (EC 1.1.1.35). Genes: Psi02_26390 (A0A8J3UXC8)
  a (3S)-3-hydroxyacyl-CoA + NAD(+) = a 3-oxoacyl-CoA + NADH + H(+) [RHEA:22432]
